Cytoskeleton organisation > microtubular network > microtubule Tubulin heterodimer formation > gamma-Tubulin Ring Complex (gamma-TuRC)
Allium sativum, MapMan bin assignment (PLAZA 5.0)

Identifier: 20.1.2.1
Parent bin: Cytoskeleton organisation > microtubular network > microtubule Tubulin heterodimer formation
Child terms with annotated genes: Cytoskeleton organisation > microtubular network > microtubule Tubulin heterodimer formation > gamma-Tubulin Ring Complex (gamma-TuRC) > gamma tubulin component TUG1 (1); Cytoskeleton organisation > microtubular network > microtubule Tubulin heterodimer formation > gamma-Tubulin Ring Complex (gamma-TuRC) > component GCP2 (5); Cytoskeleton organisation > microtubular network > microtubule Tubulin heterodimer formation > gamma-Tubulin Ring Complex (gamma-TuRC) > component GCP3 (1); Cytoskeleton organisation > microtubular network > microtubule Tubulin heterodimer formation > gamma-Tubulin Ring Complex (gamma-TuRC) > component GCP4 (1); Cytoskeleton organisation > microtubular network > microtubule Tubulin heterodimer formation > gamma-Tubulin Ring Complex (gamma-TuRC) > component GCP5 (2); Cytoskeleton organisation > microtubular network > microtubule Tubulin heterodimer formation > gamma-Tubulin Ring Complex (gamma-TuRC) > component GCP6 (2); Cytoskeleton organisation > microtubular network > microtubule Tubulin heterodimer formation > gamma-Tubulin Ring Complex (gamma-TuRC) > regulatory component GCP-WD/NEDD1 (4)

Cytoskeleton organisation > microtubular network > microtubule Tubulin heterodimer formation > gamma-Tubulin Ring Complex (gamma-TuRC) > gamma tubulin component TUG1 (1):
- Asa1G00089

Cytoskeleton organisation > microtubular network > microtubule Tubulin heterodimer formation > gamma-Tubulin Ring Complex (gamma-TuRC) > component GCP2 (5):
- Asa1G01676
- Asa1G02818
- Asa2G02765
- Asa2G02780
- Asa2G04717

Cytoskeleton organisation > microtubular network > microtubule Tubulin heterodimer formation > gamma-Tubulin Ring Complex (gamma-TuRC) > component GCP3 (1):
- Asa4G00525

Cytoskeleton organisation > microtubular network > microtubule Tubulin heterodimer formation > gamma-Tubulin Ring Complex (gamma-TuRC) > component GCP4 (1):
Asa3G02142

Cytoskeleton organisation > microtubular network > microtubule Tubulin heterodimer formation > gamma-Tubulin Ring Complex (gamma-TuRC) > component GCP5 (2):
Asa2G03287, Asa2G03286

Cytoskeleton organisation > microtubular network > microtubule Tubulin heterodimer formation > gamma-Tubulin Ring Complex (gamma-TuRC) > component GCP6 (2):
Asa1G01323, Asa4G00726

Cytoskeleton organisation > microtubular network > microtubule Tubulin heterodimer formation > gamma-Tubulin Ring Complex (gamma-TuRC) > regulatory component GCP-WD/NEDD1 (4):
- Asa5G00571
- Asa5G00570
- Asa4G00923
- Asa7G00779
